MapMan bin: RNA biosynthesis > organelle machinery > transcriptional regulation
Species: Oryza sativa ssp. japonica
Database: MapMan bin assignment (PLAZA 5.0)
Identifier: 15.6.2
Parent bin: RNA biosynthesis > organelle machinery
Child terms with annotated genes: RNA biosynthesis > organelle machinery > transcriptional regulation > basal transcription factor (Sigma) (5); RNA biosynthesis > organelle machinery > transcriptional regulation > transcription factor (mTERF) (33)

RNA biosynthesis > organelle machinery > transcriptional regulation > basal transcription factor (Sigma) (5):
LOC4345044, LOC4339759, LOC4344738, LOC4339778, LOC4332388

RNA biosynthesis > organelle machinery > transcriptional regulation > transcription factor (mTERF) (33):
- LOC4340540 (transcription termination factor MTEF1, chloroplastic)
- LOC4338742 (transcription termination factor MTEF1, chloroplastic)
- Os02g0577501
- LOC4340542 (transcription termination factor MTERF9, chloroplastic)
- LOC107276037 (26S proteasome regulatory subunit 6B homolog)
- LOC4342349 (transcription termination factor MTERF2, chloroplastic)
- LOC9270537 (pentatricopeptide repeat-containing protein At3g29230)
- LOC4346032 (transcription termination factor MTERF6, chloroplastic/mitochondrial)
- LOC4334343 (transcription termination factor MTEF1, chloroplastic)
- LOC4338789 (transcription termination factor MTERF8, chloroplastic)
- LOC4340539 (transcription termination factor MTERF8, chloroplastic)
- LOC4350026 (transcription termination factor MTERF2, chloroplastic)
- LOC4330939 (transcription termination factor MTERF4, chloroplastic-like)
- LOC4332887 (protein SEEDLING LETHAL 1, chloroplastic)
- LOC4350189 (uncharacterized LOC4350189)
- LOC9266609 (transcription termination factor MTERF4, chloroplastic)
- LOC4337151 (transcription termination factor MTERF15, mitochondrial)
- LOC4343734 (transcription termination factor MTERF9, chloroplastic)
- LOC4340543 (transcription termination factor MTERF8, chloroplastic)
- Os02g0602400
- LOC4346047 (transcription termination factor MTEF18, mitochondrial)
- LOC4330736 (transcription termination factor MTERF8, chloroplastic)
- LOC4343048 (transcription termination factor MTERF2, chloroplastic)
- LOC4338741 (transcription termination factor MTERF4, chloroplastic)
- LOC4334719 (uncharacterized LOC4334719)
- LOC4330735 (transcription termination factor MTERF8, chloroplastic)
- LOC4340536 (transcription termination factor MTERF4, chloroplastic)
- LOC4338743 (Transcription termination factor MTERF4, chloroplastic)
- Os01g0374501
- LOC4342999 (transcription termination factor MTEF18, mitochondrial)
- LOC4350029 (uncharacterized LOC4350029)
- LOC107277322 (transcription termination factor MTERF15, mitochondrial)
- LOC9267605 (transcription termination factor MTERF8, chloroplastic)
